Aliivibrio_sp__A13_bc59__testmultiplegenomes_RAST_fbamodel_SEED_model (TheMEMOLab/SalmonMicrobialGenomeAtlas_SMGA): Lysine degradation
Organism: Aliivibrio sp.
4 reactions and 3 genes.
The model file names no subsystems; reactions are grouped by the subsystem or pathway that their identifiers have in BiGG, VMH, KEGG or MetaCyc, so a group may be only a fragment of its pathway.

1. Butanoyl-CoA:(acceptor) 2,3-oxidoreductase, EC 1.3.1.44, 1.3.8.1
   NADH + H+ + Crotonyl-CoA => NAD + Butyryl-CoA  (cytosol_0)
   Genes: Aliivibrio_sp._A13_bc59__testmultiplegenomes.RAST.CDS.468

2. L lysine carboxy lyase cadaverine forming, EC 4.1.1.18
   L-Lysine + H+ => CO2 + Cadaverine  (cytosol_0)
   Genes: Aliivibrio_sp._A13_bc59__testmultiplegenomes.RAST.CDS.1771

3. 6-Amino-2-oxohexanoate cyclation
   2-Oxo-6-aminocaproate => H2O + H+ + delta1-Piperideine-2-carboxylate  (cytosol_0)
   Genes: unknown gene

4. L-Lysine 2,3-aminomutase, EC 5.4.3.2
   L-Lysine <=> L-beta-Lysine  (cytosol_0)
   Genes: Aliivibrio_sp._A13_bc59__testmultiplegenomes.RAST.CDS.2085

Genes: Aliivibrio_sp._A13_bc59__testmultiplegenomes.RAST.CDS.468, Aliivibrio_sp._A13_bc59__testmultiplegenomes.RAST.CDS.1771, Aliivibrio_sp._A13_bc59__testmultiplegenomes.RAST.CDS.2085